Fatty acid biosynthesis in Novosphingobium olei

Class: Lipid metabolism. Proteins placed by automatic annotation (unreviewed entries).

Member: enoyl-[acyl-carrier-protein] reductase (NADH) (EC 1.3.1.9). Genes: fabI (HHL27_13460, A0A7Y0BQB2)
  a 2,3-saturated acyl-[ACP] + NAD(+) = a (2E)-enoyl-[ACP] + NADH + H(+) [RHEA:10240]
Member: beta-ketoacyl-[acyl-carrier-protein] synthase III (EC 2.3.1.180). Genes: fabH (HHL27_03535, A0A7Y0BN30)
  malonyl-[ACP] + acetyl-CoA + H(+) = 3-oxobutanoyl-[ACP] + CO2 + CoA [RHEA:12080]
Member: 3-oxoacyl-[acyl-carrier-protein] reductase (EC 1.1.1.100). Genes: fabG (HHL27_10760, A0A7Y0BPL7)
  a (3R)-hydroxyacyl-[ACP] + NADP(+) = a 3-oxoacyl-[ACP] + NADPH + H(+) [RHEA:17397]
Member: beta-ketoacyl-[acyl-carrier-protein] synthase I (EC 2.3.1.41); beta-ketoacyl-[acyl-carrier-protein] synthase II (EC 2.3.1.179). Genes: fabF (HHL27_04000, A0A7Y0BN86)
  a fatty acyl-[ACP] + malonyl-[ACP] + H(+) = a 3-oxoacyl-[ACP] + holo-[ACP] + CO2 [RHEA:22836]
  (9Z)-hexadecenoyl-[ACP] + malonyl-[ACP] + H(+) = 3-oxo-(11Z)-octadecenoyl-[ACP] + holo-[ACP] + CO2 [RHEA:55040]
Other members. Genes: acpP (HHL27_03995, A0A7Y0BM20), accB (HHL27_11335, A0A7Y0BPK7)
